A KEGG organism pathway
Organism: Caproicibacterium amylolyticum (Prokaryotes > Bacteria > Clostridia > Caproicibacterium)
The steps and any description are KEGG's general ones. This genome's genes are matched to them by orthology.

Reaction sequence 1:
(1) L-Aspartate => 4-Phospho-L-aspartate. ATP + L-Aspartate <=> ADP + 4-Phospho-L-aspartate (R00480, EC 2.7.2.4). Catalysed by aspartate kinase: H6X83_05495.
(2) 4-Phospho-L-aspartate => L-Aspartate 4-semialdehyde. L-Aspartate 4-semialdehyde + Orthophosphate + NADP+ <=> 4-Phospho-L-aspartate + NADPH + H+ (R02291, EC 1.2.1.11). Catalysed by aspartate-semialdehyde dehydrogenase: asd (H6X83_06730).
(3) L-Aspartate 4-semialdehyde => (2S,4S)-4-Hydroxy-2,3,4,5-tetrahydrodipicolinate. L-Aspartate 4-semialdehyde + Pyruvate <=> (2S,4S)-4-Hydroxy-2,3,4,5-tetrahydrodipicolinate + H2O (R10147, EC 4.3.3.7). Catalysed by 4-hydroxy-tetrahydrodipicolinate synthase: H6X83_06735.
(4) (2S,4S)-4-Hydroxy-2,3,4,5-tetrahydrodipicolinate => 2,3,4,5-Tetrahydrodipicolinate. 2,3,4,5-Tetrahydrodipicolinate + NAD+ + H2O <=> (2S,4S)-4-Hydroxy-2,3,4,5-tetrahydrodipicolinate + NADH + H+ (R04198, EC 1.17.1.8). Catalysed by 4-hydroxy-tetrahydrodipicolinate reductase: H6X83_06740. Alternatively: 2,3,4,5-Tetrahydrodipicolinate + NADP+ + H2O <=> (2S,4S)-4-Hydroxy-2,3,4,5-tetrahydrodipicolinate + NADPH + H+ (R04199, EC 1.17.1.8). Catalysed by 4-hydroxy-tetrahydrodipicolinate reductase: H6X83_06740.
(5) 2,3,4,5-Tetrahydrodipicolinate <=> LL-2,6-Diaminoheptanedioate. LL-2,6-Diaminoheptanedioate + 2-Oxoglutarate <=> 2,3,4,5-Tetrahydrodipicolinate + L-Glutamate + H2O (R07613, EC 2.6.1.83). Catalysed by LL-diaminopimelate aminotransferase: H6X83_08815, H6X83_14080.
(6) LL-2,6-Diaminoheptanedioate <=> meso-2,6-Diaminoheptanedioate (R02735, EC 5.1.1.7). Catalysed by diaminopimelate epimerase: H6X83_08820.
(7) meso-2,6-Diaminoheptanedioate => L-Lysine. meso-2,6-Diaminoheptanedioate <=> L-Lysine + CO2 (R00451, EC 4.1.1.20). Catalysed by diaminopimelate decarboxylase: lysA (H6X83_06610).

Reaction sequence 2 (genes listed for only part of it):
(1) L-Aspartate => 4-Phospho-L-aspartate. Reaction R00480 (H6X83_05495), as in step 1 of reaction sequence 1.
(2) 4-Phospho-L-aspartate => L-Aspartate 4-semialdehyde. Reaction R02291 (asd), as in step 2 of reaction sequence 1.
(3) L-Aspartate 4-semialdehyde => (2S,4S)-4-Hydroxy-2,3,4,5-tetrahydrodipicolinate. Reaction R10147 (H6X83_06735), as in step 3 of reaction sequence 1.
(4) (2S,4S)-4-Hydroxy-2,3,4,5-tetrahydrodipicolinate => 2,3,4,5-Tetrahydrodipicolinate. Reaction R04198 (H6X83_06740), as in step 4 of reaction sequence 1. Alternatively: Reaction R04199 (H6X83_06740), as in step 4 of reaction sequence 1.
(5) 2,3,4,5-Tetrahydrodipicolinate => N-Succinyl-2-L-amino-6-oxoheptanedioate. Reaction R04365. No gene is listed for this step.
(6) N-Succinyl-2-L-amino-6-oxoheptanedioate <=> N-Succinyl-LL-2,6-diaminoheptanedioate. N-Succinyl-LL-2,6-diaminoheptanedioate + 2-Oxoglutarate <=> N-Succinyl-2-L-amino-6-oxoheptanedioate + L-Glutamate (R04475, EC 2.6.1.17). Catalysed by acetylornithine/N-succinyldiaminopimelate aminotransferase: H6X83_13605.
(7) N-Succinyl-LL-2,6-diaminoheptanedioate => LL-2,6-Diaminoheptanedioate. N-Succinyl-LL-2,6-diaminoheptanedioate + H2O <=> Succinate + LL-2,6-Diaminoheptanedioate (R02734, EC 3.5.1.18). Catalysed by succinyl-diaminopimelate desuccinylase: H6X83_09625.
(8) LL-2,6-Diaminoheptanedioate <=> meso-2,6-Diaminoheptanedioate. Reaction R02735 (H6X83_08820), as in step 6 of reaction sequence 1.
(9) meso-2,6-Diaminoheptanedioate => L-Lysine. Reaction R00451 (lysA), as in step 7 of reaction sequence 1.

Further reactions:
- 2-Oxoadipate <=> L-2-Aminoadipate. L-2-Aminoadipate + 2-Oxoglutarate <=> 2-Oxoadipate + L-Glutamate (R01939, EC 2.6.1.39). Catalysed by 2-aminoadipate transaminase: H6X83_01620.
- meso-2,6-Diaminoheptanedioate => UDP-N-acetylmuramoyl-L-alanyl-gamma-D-glutamyl-meso-2,6-diaminopimelate. ATP + UDP-N-acetylmuramoyl-L-alanyl-D-glutamate + meso-2,6-Diaminoheptanedioate <=> ADP + Orthophosphate + UDP-N-acetylmuramoyl-L-alanyl-gamma-D-glutamyl-meso-2,6-diaminopimelate (R02788, EC 6.3.2.13). Catalysed by UDP-N-acetylmuramoyl-L-alanyl-D-glutamate--2,6-diaminopimelate ligase: H6X83_07205.
- UDP-N-acetylmuramoyl-L-alanyl-gamma-D-glutamyl-meso-2,6-diaminopimelate => UDP-N-acetylmuramoyl-L-alanyl-D-glutamyl-6-carboxy-L-lysyl-D-alanyl-D-alanine. ATP + UDP-N-acetylmuramoyl-L-alanyl-gamma-D-glutamyl-meso-2,6-diaminopimelate + D-Alanyl-D-alanine <=> ADP + Orthophosphate + UDP-N-acetylmuramoyl-L-alanyl-D-glutamyl-6-carboxy-L-lysyl-D-alanyl-D-alanine (R04617, EC 6.3.2.10). Catalysed by UDP-N-acetylmuramoyl-tripeptide--D-alanyl-D-alanine ligase: H6X83_07200.
- L-Homoserine <=> L-Aspartate 4-semialdehyde. L-Homoserine + NAD+ <=> L-Aspartate 4-semialdehyde + NADH + H+ (R01773, EC 1.1.1.3). Catalysed by homoserine dehydrogenase: H6X83_05485.
- L-Homoserine <=> L-Aspartate 4-semialdehyde. L-Homoserine + NADP+ <=> L-Aspartate 4-semialdehyde + NADPH + H+ (R01775, EC 1.1.1.3). Catalysed by homoserine dehydrogenase: H6X83_05485.

The pathway described above: Lysine biosynthesis - Caproicibacterium amylolyticum
KEGG pathway caml00300
Class: Metabolism > Amino acid metabolism

Modules complete in this genome:
- Lysine biosynthesis, DAP aminotransferase pathway, aspartate => lysine (M00527)
